# Lysosome - Anopheles coustani
KEGG pathway acos04142
Organism: Anopheles coustani (Eukaryotes > Animals > Insects > Diptera)
Derived from the reference map by orthology, which does not show that the pathway is active here.
Only part of this genome's gene assignments is listed here.
Class: Cellular Processes > Transport and catabolism

## Genes
- fab1 (131267373): 1-phosphatidylinositol-3-phosphate 5-kinase [K00921; EC 2.7.1.150]
- 131259247: lipase 3-like [K01052; EC 3.1.1.13]
- Ids (131266820): iduronate 2-sulfatase [K01136; EC 3.1.6.13]
- 131262533: N-acetylglucosamine-6-sulfatase [K01137; EC 3.1.6.14]
- DNaseII (131272138): deoxyribonuclease II [K01158; EC 3.1.22.1]
- beta-Man (131269653): beta-mannosidase [K01192; EC 3.2.1.25]
- 131260832: beta-glucuronidase [K01195; EC 3.2.1.31]
- 131265821: hyaluronoglucosaminidase [K01197; EC 3.2.1.35]
- 131272790: glucosylceramidase [K01201; EC 3.2.1.45]
- 131266062: alpha-N-acetylgalactosaminidase [K01204; EC 3.2.1.49]
- Naglu (131270471): alpha-N-acetylglucosaminidase [K01205; EC 3.2.1.50]
- 131271780: L-iduronidase [K01217; EC 3.2.1.76]
- 131272488: cathepsin B-like [K01363; EC 3.4.22.1]
- 131264218: procathepsin L-like [K01365; EC 3.4.22.15]
- 131258797: cathepsin D [K01379; EC 3.4.23.5]
- 131271826: N4-(beta-N-acetylglucosaminyl)-L-asparaginase [K01444; EC 3.5.1.26]
- Sgsh (131272525): N-sulfoglucosamine sulfohydrolase [K01565; EC 3.10.1.1]
- VhaSFD (131266730): V-type H+-transporting ATPase subunit H [K02144]
- 131271656: V-type H+-transporting ATPase subunit A [K02145; EC 7.1.2.2]
- Vha55 (131261254): V-type H+-transporting ATPase subunit B [K02147]
- Vha44 (131266583): V-type H+-transporting ATPase subunit C [K02148]
- 131262065: V-type H+-transporting ATPase subunit D [K02149]
- Vha26 (131260330): V-type H+-transporting ATPase subunit E [K02150]
- Vha14-1 (131260162): V-type H+-transporting ATPase subunit F [K02151]
- 131272559: V-type H+-transporting ATPase subunit e [K02153]
- Vha16-1 (131260192): V-type H+-transporting ATPase 16kDa proteolipid subunit [K02155]
- VhaPPA1-1 (131266863): V-type H+-transporting ATPase 21kDa proteolipid subunit [K03661]
- VhaAC45 (131271935): V-type H+-transporting ATPase S1 subunit [K03662]
- Lamtor3 (131268750): ragulator complex protein LAMTOR3 [K04370]
- Chc (131259920): clathrin heavy chain [K04646]
- ClC-b (131262901): chloride channel 7 [K05016]
- 131266747: lysophospholipase III [K06129; EC 3.1.1.5]
- 131263042: CD63 antigen-like [K06497]
- 131262013: lysosomal-associated membrane protein 1/2 [K06528]
- Lerp (131269100): insulin-like growth factor 2 receptor [K06564]
- Tor (131266893): serine/threonine-protein kinase mTOR [K07203; EC 2.7.11.1]
- raptor (131262437): regulatory associated protein of mTOR [K07204]
- Rab7 (131272173): Ras-related protein Rab-7A [K07897; EC 3.6.5.2]
- Arl8 (131260894): ADP-ribosylation factor-like protein 8 [K07955]
- Gnptab (131272592): UDP-N-acetylglucosamine-lysosomal-enzyme [K08239; EC 2.7.8.17]
- Lst8 (131269225): target of rapamycin complex subunit LST8 [K08266]
- Blos4 (131264157): biogenesis of lysosome-related organelles complex 1 subunit 4 [K08366]
- Syx17 (131267681): syntaxin 17 [K08491]
- Snap29 (131260883): synaptosomal-associated protein 29 [K08509]
- Vamp7 (131268857): vesicle-associated membrane protein 7 [K08515]
- AP-2alpha (131266416): AP-2 complex subunit alpha [K11824]
- AP-2mu (131265437): AP-2 complex subunit mu-1 [K11826]
- AP-2sigma (131272470): AP-2 complex subunit sigma-1 [K11827]
- 131268315: major facilitator superfamily domain-containing protein 8-like [K12307]
- 131259268: beta-galactosidase-like [K12309; EC 3.2.1.23]
- 131259279: beta-galactosidase-like [K12309; EC 3.2.1.23]
- 131263143: lysosomal alpha-mannosidase-like [K12311; EC 3.2.1.24]
- 131259169: lysosomal alpha-glucosidase [K12316; EC 3.2.1.20]
- 131264253: sphingomyelin phosphodiesterase-like [K12350; EC 3.1.4.12]
- Hexo1 (131266448): chitooligosaccharidolytic beta-N-acetylglucosaminidase [K12373; EC 3.2.1.52]
- Sap-r (131269749): saposin [K12382]
- CheA7a (131260048): ganglioside GM2 activator [K12383]
- Snmp2 (131265956): lysosome membrane protein 2 [K12384]
- Ctns (131259780): cystinosin homolog [K12386]
- Cln3 (131272558): battenin [K12389]
- 131259987: AP-1 complex subunit gamma-1-like [K12391]
- AP-1gamma (131266341): AP-1 complex subunit gamma-1 isoform X1 [K12391]
- AP-1-2beta (131272430): AP-1 complex subunit beta-1 [K12392]
- AP-1mu (131272139): AP-1 complex subunit mu [K12393]
- AP-1sigma (131272013): AP-1 complex subunit sigma 1/2 [K12394]
- garnet (131269613): AP-3 complex subunit delta [K12396]
- rb (131271307): AP-3 complex subunit beta [K12397]
- or (131263217): AP-3 complex subunit sigma [K12399]
- Gga (131271537): ADP-ribosylation factor-binding protein GGA [K12404]
- 131259575: mite group 2 allergen Lep d 2-like [K13443]
- 131262166: NPC intracellular cholesterol transporter 2-like [K13443]
- 131259846: proton-coupled amino acid transporter-like protein CG1139 [K14209]
- 131269010: proton-coupled amino acid transporter 1-like [K14209]
- 131269223: proton-coupled amino acid transporter 2-like [K14209]
- Acph-1 (131271729): prostatic acid phosphatase [K14410; EC 3.1.3.2]
- Ent1 (131262448): equilibrative nucleoside transporter 2 [K15014]
- RagA-B (131265656): Ras-related GTP-binding protein A/B [K16185]
- RagC-D (131263116): Ras-related GTP-binding protein C/D [K16186]
- Blos2 (131266497): biogenesis of lysosome-related organelles complex 1 subunit 2 [K16750]
- Vps26 (131267003): vacuolar protein sorting-associated protein 26A/B [K18466]
- Vps29 (131261150): vacuolar protein sorting-associated protein 29 [K18467]
- Vps35 (131263780): vacuolar protein sorting-associated protein 35 [K18468]
- 131264270: spatacsin [K19026]
- Sptz (131263081): zinc finger FYVE domain-containing protein 26 [K19027]
- 131265458: lipopolysaccharide-induced tumor necrosis factor-alpha factor homolog [K19363]
- 131265750: lipopolysaccharide-induced tumor necrosis factor-alpha factor homolog [K19363]
- Vps13 (131263045): vacuolar protein sorting-associated protein 13A/C [K19525]
- Snapin (131262618): SNARE-associated protein Snapin [K20002]
- 131262978: oxysterol-binding protein-related protein 1/2 [K20174]
- Vps11 (131272294): vacuolar protein sorting-associated protein 11 [K20179]
- Vps16A (131269470): vacuolar protein sorting-associated protein 16 [K20180]
- dor (131268658): vacuolar protein sorting-associated protein 18 [K20181]
- car (131272433): vacuolar protein sorting-associated protein 33A [K20182]
- Vps39 (131272111): Vam6/Vps39-like protein vacuolar protein sorting-associated protein 39 [K20183]
- lt (131266121): vacuolar protein sorting-associated protein 41 [K20184]
- Blos1 (131258620): biogenesis of lysosome-related organelles complex 1 subunit 1 [K20185]
- Pldn (131262884): biogenesis of lysosome-related organelles complex 1 subunit 6 [K20188]
- Lamtor1 (131258500): ragulator complex protein LAMTOR1 [K20397]
- Lamtor2 (131263622): ragulator complex protein LAMTOR2 [K20398]
- Lamtor4 (131263673): ragulator complex protein LAMTOR4 [K20399]
- Tti1 (131261343): TELO2-interacting protein 1 [K20403]
- Osbp (131261308): oxysterol-binding protein 1 [K20456]
- 131263657: KxDL motif-containing protein 1 [K20818]
- BORCS5 (131269431): BLOC-1 related complex subunit 5 [K20819]
- BORCS6 (131266073): BLOC-1 related complex subunit 6 [K20820]
- BORCS7 (131260659): BLOC-1 related complex subunit 7 [K20821]
- 131267185: BLOC-1 related complex subunit 8 [K20822]
- Mvl (131266374): natural resistance-associated macrophage protein 2 [K21398]
- FIG4 (131271971): phosphatidylinositol 3,5-bisphosphate 5-phosphatase [K22913; EC 3.1.3.-]
- 131269159: osteopetrosis-associated transmembrane protein 1 (chloride channel 7 beta subunit) [K23863]
- Rbcn-3A (131259824): rabconnectin-3a [K24155]
- rogdi (131264983): protein rogdi [K24628]
- Rbcn-3B (131267103): rabconnectin-3b [K24738]
- mtd (131259663): nuclear receptor coactivator 7 [K25442]
- anchor (131267713): lysosomal cholesterol signaling protein [K28455]
